Retinol metabolism in Ardeotis kori

Class: Cofactor metabolism. Proteins placed by automatic annotation (unreviewed entries).

Member: NADP-retinol dehydrogenase (EC 1.1.1.300). Genes: Rdh10 (ARDKOR_R14025, A0A7K8L7R2)
  all-trans-retinol + NADP(+) = all-trans-retinal + NADPH + H(+) [RHEA:25033]
